Pathway: Nicotinate and nicotinamide metabolism - Halanaeroarchaeum sp. HSR-CO
KEGG pathway hahs00760
Organism: Halanaeroarchaeum sp. HSR-CO (Prokaryotes > Archaea > Methanobacteriota > Halanaeroarchaeum)
Genes are placed on KEGG's reference pathway by orthology. The organism may not use every step.
Class: Metabolism > Metabolism of cofactors and vitamins

[Reactions]
  Nicotinate D-ribonucleotide <=> Deamino-NAD+. ATP + Nicotinate D-ribonucleotide <=> Diphosphate + Deamino-NAD+ (R03005, EC 2.7.7.1). Catalysed by nicotinamide-nucleotide adenylyltransferase: nadR (HSRCO_0963).
  Deamino-NAD+ => NAD+. ATP + Deamino-NAD+ + Ammonia <=> AMP + Diphosphate + NAD+ (R00189, EC 6.3.1.5). Catalysed by NAD+ synthase: nadE (HSRCO_2609).
  Nicotinate D-ribonucleotide <=> Nicotinate. Nicotinate D-ribonucleotide + Diphosphate + ADP + Orthophosphate <=> Nicotinate + 5-Phospho-alpha-D-ribose 1-diphosphate + ATP + H2O + H+ (R01724, EC 6.3.4.21). Catalysed by nicotinate phosphoribosyltransferase: pncB (HSRCO_0411), pncB2 (HSRCO_0521).
  Nicotinate D-ribonucleotide => Nicotinate D-ribonucleoside. Nicotinate D-ribonucleotide + H2O <=> Nicotinate D-ribonucleoside + Orthophosphate (R03346, EC 3.1.3.5). Catalysed by 5'/3'-nucleotidase: surE (HSRCO_2040).
  Nicotinamide D-ribonucleotide <=> NAD+. ATP + Nicotinamide D-ribonucleotide <=> Diphosphate + NAD+ (R00137, EC 2.7.7.1). Catalysed by nicotinamide-nucleotide adenylyltransferase: nadR.
  NAD+ => NADP+. ATP + NAD+ <=> ADP + NADP+ (R00104, EC 2.7.1.23). Catalysed by NAD+ kinase: nadF (HSRCO_1212), nadF2 (HSRCO_2559).
  Nicotinamide D-ribonucleotide => Nicotinate D-ribonucleotide. Nicotinamide D-ribonucleotide + H2O <=> Nicotinate D-ribonucleotide + Ammonia (R02322, EC 3.5.1.42). Catalysed by nicotinamide-nucleotide amidase: cinA (HSRCO_1018).
  Nicotinamide D-ribonucleotide => Nicotinamide-beta-riboside. Nicotinamide D-ribonucleotide + H2O <=> Nicotinamide-beta-riboside + Orthophosphate (R02323, EC 3.1.3.5). Catalysed by 5'/3'-nucleotidase: surE.

[Compounds on the reference map, across all species]
NAD+; NADP+; Pyruvate; Succinate; L-Aspartate; Glycerone phosphate; Fumarate; Nicotinamide; Propanoate; Succinate semialdehyde; Nicotinate; 4-Aminobutanoate; Nicotinamide D-ribonucleotide; Nicotine; Deamino-NAD+; 2,3-Dimethylmaleate; 6-Hydroxynicotinate; (S)-6-Hydroxynicotine; 2,5-Dihydroxypyridine; Nicotinate D-ribonucleotide; 6-Hydroxypseudooxynicotine; Maleic acid; Maleamate; Methylitaconate; 1-Methylnicotinamide; 2-Methyleneglutarate; (R)-6-Hydroxynicotine; 2,6-Dihydroxypyridine; Nicotinamide-beta-riboside; 2,3,6-Trihydroxypyridine; (2R,3S)-2,3-Dimethylmalate; Quinolinate; 6-Oxo-1,4,5,6-tetrahydronicotinate; Nicotinurate; Iminoaspartate; Nicotinate D-ribonucleoside; N1-Methyl-2-pyridone-5-carboxamide; N1-Methyl-4-pyridone-5-carboxamide; 1-Methylpyrrolinium; 2,6-Dihydroxynicotinate; 2,6-Dihydroxypseudooxynicotine; 4-Methylaminobutyrate; 2,6-Dihydroxy-N-methylmyosmine; Blue pigment; 2-Formylglutarate; (R)-Nicotine; (S)-2-(Hydroxymethyl)glutarate; N-Formylmaleamic acid; 4-Oxo-1-(3-pyridyl)-1-butanone; 3-Succinoylpyridine; 6-Hydroxy-3-succinoylpyridine; Pseudooxynicotine; 3,3'-Bipyridine-2,2',5,5',6,6'-hexol; N-Methylmyosmine; 5-(6-Hydroxypyridin-3-yl)-1-methyl-3,4-dihydro-2H-pyrrol-1-ium

[Related pathways]
  Citrate cycle (TCA cycle); Alanine, aspartate and glutamate metabolism; Tryptophan metabolism; Pyruvate metabolism; C5-Branched dibasic acid metabolism
